Pathway: Carotenoid biosynthesis - Tremella mesenterica
KEGG pathway tms00906
Organism: Tremella mesenterica (Eukaryotes > Fungi > Basidiomycetes > Tremellomycetes)
Projected from a reference pathway through KEGG orthologs, so not all of it need apply to this organism.
Class: Metabolism > Metabolism of terpenoids and polyketides

[Lycopene biosynthesis, geranylgeranyl-PP => lycopene (module M00097, complete in this genome)]
(1) Geranylgeranyl diphosphate => Prephytoene diphosphate. 2 Geranylgeranyl diphosphate <=> Diphosphate + Prephytoene diphosphate (R02065, EC 2.5.1.32). Catalysed by 15-cis-phytoene synthase / lycopene beta-cyclase: TREMEDRAFT_61785.
(2) Prephytoene diphosphate => 15-cis-Phytoene. Prephytoene diphosphate <=> Diphosphate + 15-cis-Phytoene (R04218, EC 2.5.1.32). Catalysed by 15-cis-phytoene synthase / lycopene beta-cyclase: TREMEDRAFT_61785.
(3) 15-cis-Phytoene => 15,9'-dicis-Phytofluene. Reaction R09653. No gene is listed for this step.
(4) 15,9'-dicis-Phytofluene => 9,15,9'-tricis-zeta-Carotene. Reaction R09654. No gene is listed for this step.
(5) 9,15,9'-tricis-zeta-Carotene => 9,9'-dicis-zeta-Carotene. Reaction R09655. No gene is listed for this step.
(6) 9,9'-dicis-zeta-Carotene => 7,9,9'-tricis-Neurosporene. Reaction R09656. No gene is listed for this step.
(7) 7,9,9'-tricis-Neurosporene => 7,9,7',9'-tetracis-Lycopene. Reaction R09658. No gene is listed for this step.
(8) 7,9,7',9'-tetracis-Lycopene => Lycopene. Reaction R07512. No gene is listed for this step.
(9) From the product of step 2: 15-cis-Phytoene => all-trans-Phytofluene. 15-cis-Phytoene + Acceptor <=> all-trans-Phytofluene + Reduced acceptor (R09692, EC 1.3.99.30). Catalysed by phytoene desaturase (3,4-didehydrolycopene-forming): TREMEDRAFT_34017.
(10) all-trans-Phytofluene => all-trans-zeta-Carotene. all-trans-Phytofluene + Acceptor <=> all-trans-zeta-Carotene + Reduced acceptor (R04787, EC 1.3.99.30). Catalysed by phytoene desaturase (3,4-didehydrolycopene-forming): TREMEDRAFT_34017.
(11) all-trans-zeta-Carotene => all-trans-Neurosporene. all-trans-zeta-Carotene + Reduced acceptor + Oxygen <=> all-trans-Neurosporene + 2 H2O + Acceptor (R04798, EC 1.3.99.30). Catalysed by phytoene desaturase (3,4-didehydrolycopene-forming): TREMEDRAFT_34017.
(12) all-trans-Neurosporene => Lycopene. all-trans-Neurosporene + Reduced acceptor + Oxygen <=> Lycopene + Acceptor + 2 H2O (R04800, EC 1.3.99.30). Catalysed by phytoene desaturase (3,4-didehydrolycopene-forming): TREMEDRAFT_34017.

[Neurosporaxanthin biosynthesis, fungi, lycopene => neurosporaxanthin (module M01042, partly present)]
(1) Lycopene => 3,4-Dehydrolycopene. Lycopene + Reduced acceptor + Oxygen <=> 3,4-Dehydrolycopene + Acceptor + H2O (R07518, EC 1.3.99.30). Catalysed by phytoene desaturase (3,4-didehydrolycopene-forming): TREMEDRAFT_34017.
(2) 3,4-Dehydrolycopene <=> Torulene (R10508, EC 5.5.1.19). Catalysed by 15-cis-phytoene synthase / lycopene beta-cyclase: TREMEDRAFT_61785.
(3) Torulene => 4'-Apo-beta,psi-caroten-4'-al. Reaction R09782. No gene is listed for this step.
(4) 4'-Apo-beta,psi-caroten-4'-al => Neurosporaxanthin. Reaction R09783. No gene is listed for this step.

[Further reactions]
  Lycopene <=> gamma-Carotene (R05341, EC 5.5.1.19). Catalysed by 15-cis-phytoene synthase / lycopene beta-cyclase: TREMEDRAFT_61785.
  gamma-Carotene <=> beta-Carotene (R03824, EC 5.5.1.19). Catalysed by 15-cis-phytoene synthase / lycopene beta-cyclase: TREMEDRAFT_61785.
  Prephytoene diphosphate => 15-cis-Phytoene. Prephytoene diphosphate <=> all-trans-Phytoene + Diphosphate (R07270, EC 2.5.1.32). Catalysed by 15-cis-phytoene synthase / lycopene beta-cyclase: TREMEDRAFT_61785.

[Modules complete in this genome]
  Lycopene biosynthesis, geranylgeranyl-PP => lycopene (M00097)
